L-threonine biosynthesis in Photobacterium frigidiphilum

Class: Amino-acid biosynthesis. Proteins placed by automatic annotation (unreviewed entries).

Sub-pathway: L-threonine from L-aspartate
Step 1 of 5: aspartate kinase (EC 2.7.2.4). Genes: C9J12_20180 (A0A2T3JAW0), C9J12_16205 (A0A2T3JDP2)
  L-aspartate + ATP = 4-phospho-L-aspartate + ADP [RHEA:23776]
Step 1 of 5: aspartate kinase (EC 2.7.2.4); homoserine dehydrogenase (EC 1.1.1.3). Genes: C9J12_19770 (A0A2T3JB55), metL (C9J12_07090, A0A2T3JLF6)
  L-aspartate + ATP = 4-phospho-L-aspartate + ADP [RHEA:23776]
  L-homoserine + NAD(+) = L-aspartate 4-semialdehyde + NADH + H(+) [RHEA:15757]
  L-homoserine + NADP(+) = L-aspartate 4-semialdehyde + NADPH + H(+) [RHEA:15761]
Step 2 of 5: aspartate-semialdehyde dehydrogenase (EC 1.2.1.11). Genes: asd (C9J12_03030, A0A2T3JPF6), asd (C9J12_03420, A0A2T3JPV2)
  L-aspartate 4-semialdehyde + phosphate + NADP(+) = 4-phospho-L-aspartate + NADPH + H(+) [RHEA:24284]
Step 4 of 5: homoserine kinase (EC 2.7.1.39). Genes: thrB (C9J12_19765, A0A2T3JB44)
  L-homoserine + ATP = O-phospho-L-homoserine + ADP + H(+) [RHEA:13985]
Step 5 of 5: threonine synthase (EC 4.2.3.1). Genes: C9J12_19760 (A0A2T3JB51)
  O-phospho-L-homoserine + H2O = L-threonine + phosphate [RHEA:10840]
